Organism: archaeon GW2011 AR15, genome GCA_000830295.1 (Other_Archaea); 3 of 5 orthologous groups of one pathway present.

- XapA, Purine nucleoside phosphorylase (COG0005; EC 2.4.2.1): QT06_C0001G0123 (AJF60973.1, 284 aa), QT06_C0001G0187 (AJF61034.1, 265 aa), QT06_C0001G1157 (AJF61983.1, 260 aa)
- Apt, Adenine/guanine phosphoribosyltransferases (COG0503; EC 2.4.2.7): QT06_C0001G1192 (AJF62017.1, 172 aa)
- Hpt1, Hypoxanthine phosphoribosyltransferase (COG2236; EC  2.4.2.8;EC 2.4.2.22): QT06_C0001G1342 (AJF62154.1, 215 aa)
Not found in this genome: DeoD (COG0813), HptA (COG0634)

Pathway or system: Purine salvage.
